Protein neddylation in Plasmodium berghei ANKA

Class: Protein modification. Proteins placed by automatic annotation (unreviewed entries).

Other members. Genes: PBANKA_0713800 (A0A509AG12)
